Organism: Sorghum bicolor
Source: MapMan bin assignment (PLAZA 5.0)

Genes assigned to this bin (2):
- LOC8079908 (inosine-5'-monophosphate dehydrogenase)
- LOC8084158 (inosine-5'-monophosphate dehydrogenase)

MapMan bin: Nucleotide metabolism > purines > GMP biosynthesis > IMP dehydrogenase (IMPDH)
Identifier: 6.1.2.2
Parent bin: Nucleotide metabolism > purines > GMP biosynthesis
